EMBL GEMs Polaribacter irgensii 23 P: Tyrosine metabolism
Organism: Polaribacter irgensii 23 P
6 reactions and 4 genes.
The model file names no subsystems; reactions are grouped by the subsystem or pathway that their identifiers have in BiGG, VMH, KEGG or MetaCyc, so a group may be only a fragment of its pathway.

1. 4 Hydroxyphenylpyruvateoxygen oxidoreductase (34HPPOR), EC 1.13.11.27
   3-(4-Hydroxyphenyl)pyruvate + O2 -> CO2 + Homogentisate  (cytosol)
   Genes: WP_004569589.1

2. Homogentisateoxygen 1 2 oxidoreductase  decyclizing (HGNTOR), EC 1.13.11.5
   O2 + Homogentisate -> H+ + 4 Maleylacetoacetate  (cytosol)
   Genes: WP_004569588.1

3. Maleylacetoacetate isomerase (MACACI), EC 5.2.1.2
   4 Maleylacetoacetate -> 4 Fumarylacetoacetate  (cytosol)

4. Fumarylacetoacetase (FUMAC), EC 3.7.1.2
   H2O + 4 Fumarylacetoacetate -> Acetoacetate + Fumarate + H+  (cytosol)
   Genes: WP_004570665.1

5. 5 carboxymethyl 2 hydroxymuconate delta isomerase (5CM2HMUDI), EC 5.3.3.10
   5-Carboxymethyl-2-hydroxymuconate -> 5-Carboxy-2-oxohept-3-enedioate  (cytosol)

6. 2-hydroxyhepta-2,4-diene-1,7-dioate isomerase (HHDDI)
   2-Hydroxyhepta-2-4-dienedioate <-> 2-Oxohept-3-ene-1,7-dioate  (cytosol)
   Genes: WP_004570363.1

Genes: WP_004569589.1, WP_004570665.1, WP_004569588.1, WP_004570363.1